# Phosphatidylinositol signaling system - Scyliorhinus canicula (smaller spotted catshark)
KEGG pathway scau04070
Organism: Scyliorhinus canicula (smaller spotted catshark) (Eukaryotes > Animals > other Vertebrates > Cartilaginous fishes)
Genes are placed on KEGG's reference pathway by orthology. The organism may not use every step.
Class: Environmental Information Processing > Signal transduction

Reactions
- myo-Inositol + CDP-diacylglycerol => 1-Phosphatidyl-D-myo-inositol. CDP-diacylglycerol + myo-Inositol <=> CMP + 1-Phosphatidyl-D-myo-inositol (R01802, EC 2.7.8.11). Catalysed by CDP-diacylglycerol--inositol 3-phosphatidyltransferase: cdipt (119967964).
- 1-Phosphatidyl-D-myo-inositol => 1,2-Diacyl-sn-glycerol + Inositol 1-phosphate. 1-Phosphatidyl-D-myo-inositol + H2O <=> Inositol 1-phosphate + 1,2-Diacyl-sn-glycerol (R03332, EC 3.1.4.11). Catalysed by phosphatidylinositol phospholipase C, gamma-1: plcg1 (119969656), 119972316; phosphatidylinositol phospholipase C, beta: 119956011, plcb1 (119971165), plcb4a (119971201); phosphatidylinositol phospholipase C, gamma-2: plcg2 (119971158); phosphatidylinositol phospholipase C, epsilon: plce1 (119979378); phosphatidylinositol phospholipase C, zeta: 119973297.
- 1,2-Diacyl-sn-glycerol => Phosphatidate. ATP + 1,2-Diacyl-sn-glycerol <=> ADP + Phosphatidate (R02240, EC 2.7.1.107). Catalysed by diacylglycerol kinase (ATP): 119951890, dgke (119953530), dgki (119955132), 119958207, dgkg (119961672), dgkq (119963580), dgkb (119966180), dgkh (119969309), dgkza (119971626), dgkd (119975916).
- 1-Phosphatidyl-D-myo-inositol => 1-Phosphatidyl-1D-myo-inositol 4-phosphate. ATP + 1-Phosphatidyl-D-myo-inositol <=> ADP + 1-Phosphatidyl-1D-myo-inositol 4-phosphate (R03361, EC 2.7.1.67). Catalysed by phosphatidylinositol 4-kinase A: 119973255.
- 1-Phosphatidyl-1D-myo-inositol 4-phosphate => 1-Phosphatidyl-D-myo-inositol 4,5-bisphosphate. ATP + 1-Phosphatidyl-1D-myo-inositol 4-phosphate <=> ADP + 1-Phosphatidyl-D-myo-inositol 4,5-bisphosphate (R03469, EC 2.7.1.68). Catalysed by 1-phosphatidylinositol-4-phosphate 5-kinase: pip5k1ca (119953519), pip5k1ba (119970077).
- 1-Phosphatidyl-D-myo-inositol 4,5-bisphosphate => D-myo-Inositol 1,4,5-trisphosphate + 1,2-Diacyl-sn-glycerol. 1-Phosphatidyl-D-myo-inositol 4,5-bisphosphate + H2O <=> D-myo-Inositol 1,4,5-trisphosphate + 1,2-Diacyl-sn-glycerol (R03435, EC 3.1.4.11). Catalysed by phosphatidylinositol phospholipase C, gamma-1: plcg1, 119972316; phosphatidylinositol phospholipase C, beta: 119956011, plcb1, plcb4a; phosphatidylinositol phospholipase C, gamma-2: plcg2; phosphatidylinositol phospholipase C, epsilon: plce1; phosphatidylinositol phospholipase C, zeta: 119973297.
- 1D-myo-Inositol 1,4-bisphosphate => myo-Inositol 4-phosphate. 1D-myo-Inositol 1,3,4-trisphosphate + H2O <=> D-myo-Inositol 3,4-bisphosphate + Orthophosphate (R03427, EC 3.1.3.57). Catalysed by inositol polyphosphate 1-phosphatase: inpp1 (119958178), 119961806.
- 1D-myo-Inositol 1,3,4-trisphosphate => D-myo-Inositol 3,4-bisphosphate. 1D-myo-Inositol 1,4-bisphosphate + H2O <=> myo-Inositol 4-phosphate + Orthophosphate (R03393, EC 3.1.3.57). Catalysed by inositol polyphosphate 1-phosphatase: inpp1, 119961806.
- 1D-myo-Inositol 1,3,4-trisphosphate => 1D-myo-Inositol 1,3,4,6-tetrakisphosphate. ATP + 1D-myo-Inositol 1,3,4-trisphosphate <=> ADP + 1D-myo-Inositol 1,3,4,6-tetrakisphosphate (R03429, EC 2.7.1.159). Catalysed by inositol-1,3,4-trisphosphate 5/6-kinase / inositol-tetrakisphosphate 1-kinase: itpk1a (119951775), 119957964.
- 1D-myo-Inositol 1,3,4,6-tetrakisphosphate => 1D-myo-Inositol 1,3,4,5,6-pentakisphosphate. ATP + 1D-myo-Inositol 1,3,4,6-tetrakisphosphate <=> ADP + 1D-myo-Inositol 1,3,4,5,6-pentakisphosphate (R03478, EC 2.7.1.140). Catalysed by inositol-polyphosphate multikinase: ipmkb (119979575).
- 1D-myo-Inositol 1,3,4,5,6-pentakisphosphate => Phytic acid. Phytic acid + ADP <=> 1D-myo-Inositol 1,3,4,5,6-pentakisphosphate + ATP (R05202, EC 2.7.1.158). Catalysed by inositol-pentakisphosphate 2-kinase: ippk (119973933).
- Phytic acid => 1-Diphosinositol pentakisphosphate. ATP + Phytic acid <=> ADP + 1-Diphosinositol pentakisphosphate (R05799, EC 2.7.4.24). Catalysed by inositol-hexakisphosphate/diphosphoinositol-pentakisphosphate 1-kinase: ppip5k1a (119956736), ppip5k2 (119970483).
- 1-Diphosinositol pentakisphosphate => 1D-myo-Inositol 1,5-bis(diphosphate) 2,3,4,6-tetrakisphosphate. ATP + 1-Diphosinositol pentakisphosphate <=> ADP + 1D-myo-Inositol 1,5-bis(diphosphate) 2,3,4,6-tetrakisphosphate (R10548, EC 2.7.4.21). Catalysed by inositol-hexakisphosphate 5-kinase: ip6k1 (119973190), ip6k2b (119973820).
- Phytic acid => 5-PP-InsP5. ATP + Phytic acid <=> ADP + 5-PP-InsP5 (R09087, EC 2.7.4.21). Catalysed by inositol-hexakisphosphate 5-kinase: ip6k1, ip6k2b.
- 5-PP-InsP5 => 1D-myo-Inositol 1,5-bis(diphosphate) 2,3,4,6-tetrakisphosphate. ATP + 5-PP-InsP5 <=> ADP + 1D-myo-Inositol 1,5-bis(diphosphate) 2,3,4,6-tetrakisphosphate (R08964, EC 2.7.4.24). Catalysed by inositol-hexakisphosphate/diphosphoinositol-pentakisphosphate 1-kinase: ppip5k1a, ppip5k2.
- 1D-myo-Inositol 1,3,4-trisphosphate => D-myo-Inositol 1,3-bisphosphate. 1D-myo-Inositol 1,3,4-trisphosphate + H2O <=> D-myo-Inositol 1,3-bisphosphate + Orthophosphate (R10950, EC 3.1.3.66). Catalysed by inositol polyphosphate-4-phosphatase: inpp4b (119963387), 119977492.
- D-myo-Inositol 1,3-bisphosphate => Inositol 1-phosphate. D-myo-Inositol 1,3-bisphosphate + H2O <=> Inositol 1-phosphate + Orthophosphate (R03330, EC 3.1.3.64). Catalysed by myotubularin: mtm1 (119951184).
- 1D-myo-Inositol 1,3,4,5-tetrakisphosphate => 1D-myo-Inositol 1,3,4,5,6-pentakisphosphate. ATP + 1D-myo-Inositol 1,3,4,5-tetrakisphosphate <=> ADP + 1D-myo-Inositol 1,3,4,5,6-pentakisphosphate (R10953, EC 2.7.1.151). Catalysed by inositol-polyphosphate multikinase: ipmkb.
- D-myo-Inositol 1,4,5-trisphosphate => 1D-myo-Inositol 1,4,5,6-tetrakisphosphate. ATP + D-myo-Inositol 1,4,5-trisphosphate <=> ADP + 1D-myo-Inositol 1,4,5,6-tetrakisphosphate (R05800, EC 2.7.1.151). Catalysed by inositol-polyphosphate multikinase: ipmkb.
- 1D-myo-Inositol 1,4,5,6-tetrakisphosphate => 1D-myo-Inositol 1,3,4,5,6-pentakisphosphate. ATP + 1D-myo-Inositol 1,4,5,6-tetrakisphosphate <=> ADP + 1D-myo-Inositol 1,3,4,5,6-pentakisphosphate (R05801, EC 2.7.1.151). Catalysed by inositol-polyphosphate multikinase: ipmkb.
- 1-Phosphatidyl-D-myo-inositol 4,5-bisphosphate => 1-Phosphatidyl-1D-myo-inositol 4-phosphate. 1-Phosphatidyl-D-myo-inositol 4,5-bisphosphate + H2O <=> 1-Phosphatidyl-1D-myo-inositol 4-phosphate + Orthophosphate (R04404, EC 3.1.3.36). Catalysed by inositol polyphosphate 5-phosphatase INPP5B/F: ocrl (119952438), inpp5b (119968711); inositol polyphosphate 5-phosphatase INPP5E: inpp5e (119955638); synaptojanin: synj1 (119968825), 119971925.
- 1-Phosphatidyl-1D-myo-inositol 4-phosphate => 1-Phosphatidyl-1D-myo-inositol 3,4-bisphosphate. ATP + 1-Phosphatidyl-1D-myo-inositol 4-phosphate <=> ADP + 1-Phosphatidyl-1D-myo-inositol 3,4-bisphosphate (R05795, EC 2.7.1.154). Catalysed by phosphatidylinositol-4-phosphate 3-kinase: pik3c2a (119971848), 119973296, pik3c2b (119978147); phosphoinositide-3-kinase regulatory subunit alpha/beta/delta: pik3r3b (119964550).
- 1-Phosphatidyl-1D-myo-inositol 3,4-bisphosphate => 1-Phosphatidyl-1D-myo-inositol 3-phosphate. D-myo-Inositol 3,4-bisphosphate + H2O <=> 1D-myo-Inositol 3-phosphate + Orthophosphate (R04372, EC 3.1.3.66). Catalysed by inositol polyphosphate-4-phosphatase: inpp4b, 119977492.
- 1-Phosphatidyl-1D-myo-inositol 3-phosphate => 1-Phosphatidyl-D-myo-inositol. 1-Phosphatidyl-1D-myo-inositol 3-phosphate + H2O <=> 1-Phosphatidyl-D-myo-inositol + Orthophosphate (R03363, EC 3.1.3.64, 3.1.3.67). Catalysed by myotubularin: mtm1; phosphatidylinositol-3,4,5-trisphosphate 3-phosphatase and dual-specificity protein phosphatase PTEN: ptenb (119979436).
- 1-Phosphatidyl-D-myo-inositol => 1-Phosphatidyl-1D-myo-inositol 3-phosphate. ATP + 1-Phosphatidyl-D-myo-inositol <=> ADP + 1-Phosphatidyl-1D-myo-inositol 3-phosphate (R03362, EC 2.7.1.137, 2.7.1.154). Catalysed by phosphatidylinositol 3-kinase: pik3c3 (119962754); phosphatidylinositol-4-phosphate 3-kinase: pik3c2a, 119973296, pik3c2b; phosphoinositide-3-kinase regulatory subunit alpha/beta/delta: pik3r3b.
- 1-Phosphatidyl-1D-myo-inositol 3-phosphate => 1-Phosphatidyl-1D-myo-inositol 3,5-bisphosphate. ATP + 1-Phosphatidyl-1D-myo-inositol 3-phosphate <=> ADP + 1-Phosphatidyl-1D-myo-inositol 3,5-bisphosphate (R05802, EC 2.7.1.150). Catalysed by 1-phosphatidylinositol-3-phosphate 5-kinase: pikfyve (119961192).
- 1-Phosphatidyl-1D-myo-inositol 3,5-bisphosphate => 1-Phosphatidyl-1D-myo-inositol 5-phosphate. 1-Phosphatidyl-1D-myo-inositol 3,5-bisphosphate + H2O <=> 1-Phosphatidyl-1D-myo-inositol 5-phosphate + Orthophosphate (R10928, EC 3.1.3.95). Catalysed by myotubularin: mtm1; myotubularin-related protein 1/2: mtmr1b (119951291), mtmr2 (119977130); myotubularin-related protein 3/4: mtmr3 (119962423), mtmr4 (119974758); myotubularin-related protein 6/7/8: mtmr8 (119951462), mtmr7b (119962879), mtmr6 (119977209); myotubularin-related protein 14: mtmr14 (119973880).
- 1-Phosphatidyl-D-myo-inositol 4,5-bisphosphate => Phosphatidylinositol-3,4,5-trisphosphate. ATP + 1-Phosphatidyl-D-myo-inositol 4,5-bisphosphate <=> ADP + Phosphatidylinositol-3,4,5-trisphosphate (R04545, EC 2.7.1.153). Catalysed by phosphatidylinositol-4,5-bisphosphate 3-kinase catalytic subunit alpha/beta/delta: pik3cb (119976073), pik3cd (119979309); phosphoinositide-3-kinase regulatory subunit alpha/beta/delta: pik3r3b.
- Phosphatidylinositol-3,4,5-trisphosphate => 1-Phosphatidyl-D-myo-inositol 4,5-bisphosphate. Phosphatidylinositol-3,4,5-trisphosphate + H2O <=> 1-Phosphatidyl-D-myo-inositol 4,5-bisphosphate + Orthophosphate (R04513, EC 3.1.3.67). Catalysed by phosphatidylinositol-3,4,5-trisphosphate 3-phosphatase and dual-specificity protein phosphatase PTEN: ptenb.
- 1-Phosphatidyl-D-myo-inositol 4,5-bisphosphate => 1-Phosphatidyl-1D-myo-inositol 5-phosphate. 1-Phosphatidyl-D-myo-inositol 4,5-bisphosphate + H2O <=> 1-Phosphatidyl-1D-myo-inositol 5-phosphate + Orthophosphate (R08981, EC 3.1.3.78). Catalysed by phosphatidylinositol-4,5-bisphosphate 4-phosphatase: pip4p2 (119972417).
- Phosphatidylinositol-3,4,5-trisphosphate => 1-Phosphatidyl-1D-myo-inositol 3,4-bisphosphate. Phosphatidylinositol-3,4,5-trisphosphate + H2O <=> 1-Phosphatidyl-1D-myo-inositol 3,4-bisphosphate + Orthophosphate (R09827, EC 3.1.3.36, 3.1.3.86). Catalysed by inositol polyphosphate 5-phosphatase INPP5B/F: ocrl, inpp5b; phosphatidylinositol-3,4,5-trisphosphate 5-phosphatase 1: 119975612; phosphatidylinositol-3,4,5-trisphosphate 5-phosphatase 2: 119952315, inppl1a (119977092); inositol polyphosphate 5-phosphatase INPP5E: inpp5e; synaptojanin: synj1, 119971925.
- 1-Phosphatidyl-1D-myo-inositol 3,4-bisphosphate => 1-Phosphatidyl-1D-myo-inositol 4-phosphate. 1-Phosphatidyl-1D-myo-inositol 3,4-bisphosphate + H2O <=> 1-Phosphatidyl-1D-myo-inositol 4-phosphate + Orthophosphate (R06875, EC 3.1.3.64). Catalysed by myotubularin: mtm1.
- 1-Phosphatidyl-1D-myo-inositol 4-phosphate => 1,2-Diacyl-sn-glycerol + 1D-myo-Inositol 1,4-bisphosphate. 1-Phosphatidyl-1D-myo-inositol 4-phosphate + H2O <=> 1D-myo-Inositol 1,4-bisphosphate + 1,2-Diacyl-sn-glycerol (R10952, EC 3.1.4.11). Catalysed by phosphatidylinositol phospholipase C, gamma-1: plcg1, 119972316; phosphatidylinositol phospholipase C, beta: 119956011, plcb1, plcb4a; phosphatidylinositol phospholipase C, gamma-2: plcg2; phosphatidylinositol phospholipase C, epsilon: plce1; phosphatidylinositol phospholipase C, zeta: 119973297.
- 1-Phosphatidyl-1D-myo-inositol 4-phosphate => 1-Phosphatidyl-D-myo-inositol. 1-Phosphatidyl-1D-myo-inositol 4-phosphate + H2O <=> 1-Phosphatidyl-D-myo-inositol + Orthophosphate (R11680, EC 3.1.3.-). Catalysed by phosphatidylinositol 4-phosphatase: sacm1lb (119965766); phosphatidylinositol 4-phosphatase: 119957496, inpp5f (119979292).
- 1-Phosphatidyl-D-myo-inositol => 1-Phosphatidyl-1D-myo-inositol 5-phosphate. ATP + 1-Phosphatidyl-D-myo-inositol <=> ADP + 1-Phosphatidyl-1D-myo-inositol 5-phosphate (R10951, EC 2.7.1.150). Catalysed by 1-phosphatidylinositol-3-phosphate 5-kinase: pikfyve.

Other genes on the map
- 119950735: calmodulin-1 [K02183]
- 119970360: calmodulin-A-like [K02183]
- 119974616: calmodulin-1 [K02183]
- 119975231: calmodulin-like protein 4 [K02183]
- 119979501: calglandulin-like isoform X1 [K02183]
- 119953069: protein kinase C alpha type-like [K02677; EC 2.7.11.13]
- itpr1b (119973141): inositol 1,4,5-triphosphate receptor type 1 [K04958]
- 119973251: inositol 1,4,5-triphosphate receptor type 2 [K04959]
- prkcba (119979093): (RefSeq) protein kinase C, beta a isoform X1 [K19662; EC 2.7.11.13]
